Porphyrin and chlorophyll metabolism in Clostridium massiliodielmoense
Subsystem of 1776385.3 (emmamglass/ProbioticsAndWomensHealth), a genome-scale metabolic model of Clostridium massiliodielmoense. It holds 39 reactions and 44 genes.
The model file names no subsystems; reactions are grouped by the subsystem or pathway that their identifiers have in BiGG, VMH, KEGG or MetaCyc, so a group may be only a fragment of its pathway.
The model names genes by KEGG entries, such as hmo:HM1_0687. These are probably homologs, not this organism's own genes.

1. Atp-Dependent Ferredoxin:Protochlorophyllide-A 7,8-Oxidoreductase, EC 1.18.-.-, 1.3.7.7
   Protochlorophyllide + H2O + ATP + H+ ⇌ Chlorophyllide + ADP + Phosphate  (cytosol)
   Genes: hmo:HM1_0687

2. CobT, EC 2.4.2.21
   Dimethylbenzimidazole + Nicotinate ribonucleotide ⇌ H+ + Niacin + alpha-Ribazole 5'-phosphate  (cytosol)
   Genes: bpsa:BBU_1201 or cbn:CbC4_1391

3. alpha-ribazole 5-phosphate phosphatase, EC 3.1.3.73
   alpha-Ribazole 5'-phosphate + H2O → alpha-Ribazole + Phosphate  (cytosol)
   Genes: thep:DYI95_010310 or cno:NT01CX_2080

4. Cobs, EC 2.7.8.26
   alpha-Ribazole + Adenosylcobinamide-GDP ⇌ Calomide + H+ + GMP  (cytosol)
   Genes: cno:NT01CX_2079

5. Atp:Cob(I)Alamin Co-Beta-Adenosyltransferase, EC 2.5.1.17
   Cbl + ATP ⇌ Calomide + Triphosphate  (cytosol)
   Genes: cno:NT01CX_0356

6. ATP:cobinamide Cobeta-adenosyltransferase, EC 2.5.1.17
   Cobinamide + ATP ⇌ Triphosphate + Adenosyl cobinamide  (cytosol)
   Genes: cno:NT01CX_0356

7. ATP:cob(I)yrinic acid-a,c-diamide Cobeta-adenosyltransferase, EC 2.5.1.17
   Cob(I)yrinate diamide + ATP ⇌ Adenosyl cobyrinate diamide + Triphosphate  (cytosol)
   Genes: cno:NT01CX_0356

8. adenosylcobyric acid synthase (glutamine-hydrolysing), EC 6.3.5.10
   Adenosyl cobyrinate diamide + 4 H2O + 4 ATP + 4 L-Glutamine ⇌ Adenosylcobyric acid + 4 ADP + 4 Phosphate + 4 L-Glutamate + 4 H+  (cytosol)
   Genes: mmad:MMJJ_16300 or cno:NT01CX_2081

9. Cobyrinate:L-Glutamine Amido-Ligase (Adp-Forming), EC 6.3.5.11
   2 L-Glutamine + Cobyrinate + 2 H2O + 2 ATP ⇌ Cob(II)yrinate diamide + 2 ADP + 2 Phosphate + 2 L-Glutamate + 2 H+  (cytosol)
   Genes: cno:NT01CX_0583

10. rxn06887, EC 6.3.5.9
   Hydrogenobyrinate + 2 H2O + 2 ATP + 2 L-Glutamine ⇌ Hydrogenobyrinate diamide + 2 ADP + 2 Phosphate + 2 L-Glutamate + 2 H+  (cytosol)
   Genes: cno:NT01CX_0583

11. Hydrogenobyrinic-Acid-A,C-Diamide:Cobalt Cobalt-Ligase (Adp-Forming), EC 6.6.1.2
   H2O + ATP + Co2+ + Hydrogenobyrinate diamide ⇌ ADP + Phosphate + 5 H+ + Cob(II)yrinate diamide  (cytosol)
   Genes: mmq:MmarC5_1481

12. Adenosylcobinamide-Phosphate Synthase, EC 6.3.1.10
   (R)-1-Aminopropan-2-yl phosphate + ATP + Adenosylcobyric acid ⇌ ADP + Phosphate + H+ + Adenosyl cobinamide phosphate  (cytosol)
   Genes: thv:ADU37_CDS17790 or cno:NT01CX_2082

13. rxn04413, EC 2.7.1.156
   Adenosyl cobinamide + GTP ⇌ GDP + Adenosyl cobinamide phosphate + H+  (cytosol)
   Genes: cno:NT01CX_2078

14. Adenosyl cobinamide phosphate guanyltransferase, EC 2.7.7.62
   GTP + Adenosyl cobinamide phosphate ⇌ Adenosylcobinamide-GDP + PPi  (cytosol)
   Genes: cno:NT01CX_2078

15. Adenosyl cobinamide kinase, EC 2.7.1.156
   Adenosyl cobinamide + ATP ⇌ Adenosyl cobinamide phosphate + ADP + H+  (cytosol)
   Genes: cno:NT01CX_2078

16. adenosylcobyric acid:(R)-1-aminopropan-2-ol ligase (ADP-forming), EC 6.3.1.10
   1-Aminopropan-2-ol + ATP + Adenosylcobyric acid ⇌ ADP + Phosphate + H+ + Adenosyl cobinamide  (cytosol)
   Genes: thv:ADU37_CDS17790 or cno:NT01CX_2082

17. Coproporphyrinogen-Iii:S-Adenosyl-L-Methionine Oxidoreductase(Decarboxylating), EC 1.3.98.3, 1.3.99.22
   CoproporphyrinogenIII + 2 S-Adenosyl-L-methionine ⇌ ProtoporphyrinogenIX + 2 5'-Deoxyadenosine + 2 CO2 + 2 L-Methionine  (cytosol)
   Genes: cno:NT01CX_0060 or ctet:BN906_02785 or dca:Desca_0473 or faa:HMPREF0389_01384 or grl:LPB144_08830 or tvu:AB849_010090

18. (S)-4-Amino-5-oxopentanoate 4,5-aminomutase, EC 5.4.3.8
   L-Glutamate1-semialdehyde ⇌ 5-Aminolevulinate  (cytosol)
   Genes: cno:NT01CX_0259 or lbi:LEPBI_I2033

19. 5-Aminolevulinate hydro-lyase(adding 5-aminolevulinate and, EC 4.2.1.24
   2 5-Aminolevulinate → Porphobilinogen + 2 H2O + H+  (cytosol)
   Genes: cno:NT01CX_0260

20. (4-[2-carboxyethyl]-3-[carboxymethyl]pyrrol-2-yl)methyltransferase (hydrolysing), EC 2.5.1.61, 4.3.1.8
   H2O + 4 Porphobilinogen → 4 NH3 + Hydroxymethylbilane  (cytosol)
   Genes: cno:NT01CX_0262

21. Hydroxymethylbilane hydro-lyase(cyclizing), EC 4.2.1.75
   Hydroxymethylbilane ⇌ UroporphyrinogenIII + H2O  (cytosol)
   Genes: cno:NT01CX_0261 or tvu:AB849_013105

22. Uroporphyrinogen Methyltransferase, EC 2.1.1.107
   2 S-Adenosyl-L-methionine + UroporphyrinogenIII ⇌ 2 S-Adenosyl-homocysteine + H+ + Precorrin 2  (cytosol)
   Genes: cno:NT01CX_0261 or tvu:AB849_013105

23. S-Adenosyl-L-Methionine:Cobalt-Precorrin-5B (C1)-Methyltransferase, EC 2.1.1.195
   S-Adenosyl-L-methionine + Cobalt-precorrin 5B ⇌ S-Adenosyl-homocysteine + Cobalt-precorrin 6 + H+  (cytosol)
   Genes: fpra:CG447_11805 or fpr:FP2_02770 or cno:NT01CX_0581 or fpa:FPR_29210 or pth:PTH_0951

24. S-adenosyl-L-methionine:precorrin-4 C11 methyltransferase, EC 2.1.1.133
   Precorrin 4 + S-Adenosyl-L-methionine ⇌ Precorrin 5 + S-Adenosyl-homocysteine + H+  (cytosol)
   Genes: cno:NT01CX_0577

25. Precorrin-4 C11-Methyltransferase, EC 2.1.1.133
   Cobalt-precorrin 4 + S-Adenosyl-L-methionine ⇌ Cobalt-precorrin 5 + S-Adenosyl-homocysteine  (cytosol)
   Genes: cno:NT01CX_0577

26. S-Adenosyl-L-methionine:precorrin-4 C20-methyltransferase, EC 2.1.1.130
   Precorrin 2 + S-Adenosyl-L-methionine ⇌ Precorrin 3A + S-Adenosyl-homocysteine + H+  (cytosol)
   Genes: cno:NT01CX_0578

27. S-adenosyl-L-methionine:cobalt-factor-II C20-methyltransferase, EC 2.1.1.151
   S-Adenosyl-L-methionine + Cobalt-precorrin 2 ⇌ Cobalt-factor III + S-Adenosyl-homocysteine + H+  (cytosol)
   Genes: cno:NT01CX_0578

28. S-Adenosyl-L-methionine:precorrin-3B C17-methyltransferase, EC 2.1.1.131
   Precorrin 3B + S-Adenosyl-L-methionine ⇌ Precorrin 4 + S-Adenosyl-homocysteine + 2 H+  (cytosol)
   Genes: cno:NT01CX_0575 or cpas:Clopa_1220

29. precorrin-3B C17-methyltransferase, EC 2.1.1.131
   Cobalt-precorrin 3 + S-Adenosyl-L-methionine ⇌ Cobalt-precorrin 4 + S-Adenosyl-homocysteine + H+  (cytosol)
   Genes: cno:NT01CX_0575 or cpas:Clopa_1220

30. Cobalt-Precorrin5A Hydrolase, EC 3.7.1.12
   H2O + Cobalt-precorrin 5 ⇌ H+ + Acetaldehyde + Cobalt-precorrin 5B  (cytosol)
   Genes: cno:NT01CX_0576

31. precorrin-6A reductase, EC 1.3.1.54
   NADPH + 2 H+ + Cobalt-precorrin 6 ⇌ Cobalt-precorrin 6B + NADP  (cytosol)
   Genes: cno:NT01CX_0574

32. S-Adenosyl-L-methionine:uroporphyrin-III C-methyltransferase, EC 1.3.1.76
   NAD + Precorrin 2 ⇌ NADH + 2 H+ + Sirohydrochlorin  (cytosol)
   Genes: cno:NT01CX_0263

33. Anaerobic Cobalt Chelatase, EC 4.99.1.3
   Co2+ + Sirohydrochlorin ⇌ Cobalt-precorrin 2 + 2 H+  (cytosol)
   Genes: kal:KALB_1452 or cno:NT01CX_0573

34. Sirohydrochlorin Ferrochelatase, EC 4.99.1.4
   Fe2+ + Sirohydrochlorin ⇌ Siroheme + 2 H+  (cytosol)
   Genes: cno:NT01CX_0263

35. precorrin-8X methylmutase, EC 5.4.1.2, 5.4.99.60
   Cobalt-precorrin 8 ⇌ H+ + Cobyrinate  (cytosol)
   Genes: cno:NT01CX_0582

36. Precorrin 8X 11,12-methylmutase, EC 5.4.1.2, 5.4.99.61
   Precorrin 8 + 3 H+ ⇌ Hydrogenobyrinate  (cytosol)
   Genes: cno:NT01CX_0582

37. precorrin-6Y:NADP+ oxidoreductase, EC 1.3.1.54
   Precorrin 6B + NADP ⇌ Precorrin 6A + NADPH + H+  (cytosol)
   Genes: cno:NT01CX_0574

38. Magnesium-protoporphyrin IX chelatase, EC 6.6.1.1
   Mg + Protoporphyrin + H2O + ATP ⇌ Mg-protoporphyrin IX + ADP + Phosphate + 3 H+  (cytosol)
   Genes: sta:STHERM_c13550 or dti:Desti_0017

39. L-threonine-O-3-phosphate carboxy-lyase, EC 4.1.1.81
   L-Threonine phosphate + H+ → CO2 + (R)-1-Aminopropan-2-yl phosphate  (cytosol)
   Genes: ful:C4N20_15090